Protoheme biosynthesis in Streptomyces nitrosporeus

Class: Porphyrin-containing compound metabolism. Proteins placed by automatic annotation (unreviewed entries).

Member: coproporphyrinogen III oxidase (coproporphyrin-forming) (EC 1.3.3.15). Genes: hemG (CP967_05805, A0A5J6F9A4), hemG (CP967_30300, A0A5J6FI36)
  coproporphyrinogen III + 3 O2 = coproporphyrin III + 3 H2O2 [RHEA:43436]
Member: coproporphyrin ferrochelatase (EC 4.99.1.9). Genes: cpfC (CP967_07425, A0A5J6F6Y6)
  Fe-coproporphyrin III + 2 H(+) = coproporphyrin III + Fe(2+) [RHEA:49572]
